536633.7 (emmamglass/ProbioticsAndWomensHealth): Glycerophospholipid metabolism
Organism: Blautia glucerasea
11 reactions and 18 genes.
The model file names no subsystems; reactions are grouped by the subsystem or pathway that their identifiers have in BiGG, VMH, KEGG or MetaCyc, so a group may be only a fragment of its pathway.
The model names genes by KEGG entries, such as rho:RHOM_13755. These are probably homologs, not this organism's own genes.

1. cardiolipin synthase, EC 2.7.8.-
   2 Phosphatidylglycerol <-> Glycerol + Cardiolipin  (cytosol)
   Genes: rho:RHOM_13755 or uue:UUR10_0692 or asl:Aeqsu_0779 or anr:Ana3638_18280 or blab:EYS05_15405

2. Cdp-Diacylglycerol:Phosphatidylglycerol 3-Phosphatidyltransferase, EC 2.7.8.-
   CDP-diacylglycerol + Phosphatidylglycerol <-> Cardiolipin + CMP + H+  (cytosol)
   Genes: bpro:PMF13cell1_03668 or ere:EUBREC_3482

3. Glycerophosphodiester phosphodiesterase (Glycerophosphoethanolamine), EC 3.1.4.2, 3.1.4.46
   Glycerophosphoethanolamine + H2O -> Aminoethanol + H+ + Glycerol-3-phosphate  (cytosol)
   Genes: bcf:bcf_13095 or acac:EYQ97_03840 or arf:AR1Y2_2897

4. CTP:sn-glycerol-3-phosphate cytidylyltransferase, EC 2.7.7.39
   CTP + Glycerol-3-phosphate <-> CDPglycerol + PPi  (cytosol)
   Genes: cpe:CPE0483 or cls:CXIVA_01280

5. CDPdiacylglycerol:sn-glycerol-3-phosphate 3-phosphatidyltransferase, EC 2.7.8.5
   Glycerol-3-phosphate + CDP-diacylglycerol <-> Phosphatidylglycerophosphate + CMP + H+  (cytosol)
   Genes: rum:CK1_11350

6. RXN-6841, EC 1.1.5.3, 1.1.99.5
   FAD + Glycerol-3-phosphate <-> FADH2 + Glycerone-phosphate  (cytosol)
   Genes: tez:BKM78_08345

7. 1.1.1.8-RXN, EC 1.1.1.94
   NAD + Glycerol-3-phosphate <-> NADH + H+ + Glycerone-phosphate  (cytosol)
   Genes: rob:CK5_28760

8. Glycerol-3-Phosphate Dehydrogenase (Nad(P)+)-(Nadp), EC 1.1.1.94
   NADP + Glycerol-3-phosphate <-> NADPH + H+ + Glycerone-phosphate  (cytosol)
   Genes: rob:CK5_28760

9. Sn-Glycero-3-Phosphocholine Glycerophosphohydrolase, EC 3.1.4.2, 3.1.4.46
   Glycerophosphocholine + H2O -> Choline + H+ + Glycerol-3-phosphate  (cytosol)
   Genes: bcf:bcf_13095 or acac:EYQ97_03840 or arf:AR1Y2_2897

10. CTP:phosphatidate cytidyltransferase, EC 2.7.7.41
   CTP + 1,2-diacyl-sn-glycerol 3-phosphate <-> PPi + CDP-diacylglycerol  (cytosol)
   Genes: rum:CK1_31090

11. Phsophatidyl-L-serine carboxy-lyase, EC 4.1.1.65
   H+ + ps_BS <-> Phosphatidylethanolamine + CO2  (cytosol)
   Genes: lbl:LBL_1850 or csci:HDCHBGLK_00172